# Limonene and pinene degradation - Pseudonocardia broussonetiae
KEGG pathway pbro00903
Organism: Pseudonocardia broussonetiae (Prokaryotes > Bacteria > Actinomycetota > Pseudonocardia)
Genes are placed on KEGG's reference pathway by orthology. The organism may not use every step.
Class: Metabolism > Metabolism of terpenoids and polyketides

## Reactions
  (3S,6R)-6-Isopropenyl-3-methyl-2-oxo-oxepanone => (5R)-6-Hydroxy-5-isopropenyl-2-methylhexanoate. (3S,6R)-6-Isopropenyl-3-methyl-2-oxo-oxepanone + H2O <=> (5R)-6-Hydroxy-5-isopropenyl-2-methylhexanoate (R06391, EC 3.1.1.83). Catalysed by epsilon-lactone hydrolase: HOP40_29310.
  (4R,7R)-4-Isopropenyl-7-methyl-2-oxo-oxepanone => (3R)-6-Hydroxy-3-isopropenyl-heptanoate. (4R,7R)-4-Isopropenyl-7-methyl-2-oxo-oxepanone + H2O <=> (3R)-6-Hydroxy-3-isopropenyl-heptanoate (R06390, EC 3.1.1.83). Catalysed by epsilon-lactone hydrolase: HOP40_29310.
  Perillyl aldehyde => Perillic acid. Perillyl aldehyde + H2O + NAD+ <=> Perillic acid + NADH + H+ (R06366, EC 1.2.1.3). Catalysed by aldehyde dehydrogenase (NAD+): HOP40_12855, HOP40_15695, HOP40_18120, HOP40_21530, HOP40_27515, HOP40_32730.
  (3S,6S)-6-Isopropenyl-3-methyl-2-oxo-oxepanone => (5S)-6-Hydroxy-5-isopropenyl-2-methylhexanoate. (3S,6S)-6-Isopropenyl-3-methyl-2-oxo-oxepanone + H2O <=> (5S)-6-Hydroxy-5-isopropenyl-2-methylhexanoate (R06393, EC 3.1.1.83). Catalysed by epsilon-lactone hydrolase: HOP40_29310.
  (4S,7R)-4-Isopropenyl-7-methyl-2-oxo-oxepanone => (3S)-6-Hydroxy-3-isopropenyl-heptanoate. (4S,7R)-4-Isopropenyl-7-methyl-2-oxo-oxepanone + H2O <=> (3S)-6-Hydroxy-3-isopropenyl-heptanoate (R06392, EC 3.1.1.83). Catalysed by epsilon-lactone hydrolase: HOP40_29310.
  (R)-Limonene => Limonene-1,2-epoxide. (R)-Limonene + NADH + Oxygen + H+ <=> Limonene-1,2-epoxide + NAD+ + H2O (R06398, EC 1.14.13.107). Catalysed by limonene 1,2-monooxygenase: HOP40_17895.
  Limonene-1,2-epoxide => Limonene-1,2-diol. Limonene-1,2-epoxide + H2O <=> Limonene-1,2-diol (R05784, EC 3.3.2.8). Catalysed by limonene-1,2-epoxide hydrolase: HOP40_30915.
  (S)-Limonene => (4S)-Limonene-1,2-epoxide. (S)-Limonene + NADH + H+ + Oxygen <=> (4S)-Limonene-1,2-epoxide + NAD+ + H2O (R09385, EC 1.14.13.107). Catalysed by limonene 1,2-monooxygenase: HOP40_17895.
  (4S)-Limonene-1,2-epoxide => (1R,2R,4S)-Limonene-1,2-diol. (4S)-Limonene-1,2-epoxide + H2O <=> (1R,2R,4S)-Limonene-1,2-diol (R09387, EC 3.3.2.8). Catalysed by limonene-1,2-epoxide hydrolase: HOP40_30915.
  (S)-Limonene => (4S)-Limonene-1,2-epoxide. (S)-Limonene + NADPH + Oxygen + H+ <=> (4S)-Limonene-1,2-epoxide + NADP+ + H2O (R09389, EC 1.14.13.107). Catalysed by limonene 1,2-monooxygenase: HOP40_17895.
  (R)-Limonene => Limonene-1,2-epoxide. (R)-Limonene + NADPH + Oxygen + H+ <=> Limonene-1,2-epoxide + NADP+ + H2O (R09393, EC 1.14.13.107). Catalysed by limonene 1,2-monooxygenase: HOP40_17895.
